Glycerol fermentation in Zygosaccharomyces rouxii

Class: Polyol metabolism. Proteins placed by automatic annotation (unreviewed entries).

Sub-pathway: glycerone phosphate from glycerol (oxidative route)
Step 2 of 2: glycerone kinase (EC 2.7.1.29); triokinase (EC 2.7.1.28). Genes: ZYRO0B14432g (C5DS74)
  dihydroxyacetone + ATP = dihydroxyacetone phosphate + ADP + H(+) [RHEA:15773]
  D-glyceraldehyde + ATP = D-glyceraldehyde 3-phosphate + ADP + H(+) [RHEA:13941]
